Organism: Enterobacillus tribolii. Proteins placed by automatic annotation (unreviewed entries).

Sub-pathway: CDP-diacylglycerol from sn-glycerol 3-phosphate
Step 1 of 3: glycerol-3-phosphate 1-O-acyltransferase (EC 2.3.1.15). Genes: plsB (C8D90_109131, A0A370QGP9)
  sn-glycerol 3-phosphate + an acyl-CoA = a 1-acyl-sn-glycero-3-phosphate + CoA [RHEA:15325]
Step 2 of 3: 1-acylglycerol-3-phosphate O-acyltransferase (EC 2.3.1.51). Genes: C8D90_102263 (A0A370R1H9)
  a 1-acyl-sn-glycero-3-phosphate + an acyl-CoA = a 1,2-diacyl-sn-glycero-3-phosphate + CoA [RHEA:19709]
Step 3 of 3: phosphatidate cytidylyltransferase (EC 2.7.7.41). Genes: C8D90_10530 (A0A370QQQ3), C8D90_101929 (A0A370R4X3)
  a 1,2-diacyl-sn-glycero-3-phosphate + CTP + H(+) = a CDP-1,2-diacyl-sn-glycerol + diphosphate [RHEA:16229]

Pathway: CDP-diacylglycerol biosynthesis (phospholipid metabolism) in Enterobacillus tribolii.
